# alpha-Linolenic acid metabolism - Salinivibrio costicola
KEGG pathway scot00592
Organism: Salinivibrio costicola (Prokaryotes > Bacteria > other Gammaproteobacteria > Salinivibrio)
The steps and any description are KEGG's general ones. This genome's genes are matched to them by orthology.
Class: Metabolism > Lipid metabolism

Reactions:
  3-Oxo-OPC8-CoA => OPC6-CoA. OPC6-CoA + Acetyl-CoA <=> CoA + 3-Oxo-OPC8-CoA (R07891, EC 2.3.1.16). Catalysed by acetyl-CoA acyltransferase: fadI (HBA18_10065), fadA (HBA18_00075).
  3-Oxo-OPC6-CoA => OPC4-CoA. OPC4-CoA + Acetyl-CoA <=> CoA + 3-Oxo-OPC6-CoA (R07895, EC 2.3.1.16). Catalysed by acetyl-CoA acyltransferase: fadI, fadA.
  3-Oxo-OPC4-CoA => (+)-7-Isojasmonic acid CoA. (+)-7-Isojasmonic acid CoA + Acetyl-CoA <=> CoA + 3-Oxo-OPC4-CoA (R07899, EC 2.3.1.16). Catalysed by acetyl-CoA acyltransferase: fadI, fadA.
